Organism: Sinanaerobacter chloroacetimidivorans. Proteins placed by automatic annotation (unreviewed entries).

Sub-pathway: 5-phospho-alpha-D-ribose 1-diphosphate from D-ribose 5-phosphate (route I)
Step 1 of 1: ribose-phosphate diphosphokinase (EC 2.7.6.1). Genes: prs (KCX82_21460, A0A8J7W534)
  D-ribose 5-phosphate + ATP = 5-phospho-alpha-D-ribose 1-diphosphate + AMP + H(+) [RHEA:15609]

Not placed at a step:
Member: phosphopentomutase (EC 5.4.2.7). Genes: deoB (KCX82_16200, A0A8J7W217), deoB (KCX82_19135, A0A8J7W343)
  alpha-D-ribose 1-phosphate = D-ribose 5-phosphate [RHEA:18793]
  2-deoxy-alpha-D-ribose 1-phosphate = 2-deoxy-D-ribose 5-phosphate [RHEA:27658]

Pathway: 5-phospho-alpha-D-ribose 1-diphosphate biosynthesis (metabolic intermediate biosynthesis) in Sinanaerobacter chloroacetimidivorans.
